EMBL GEMs Rufibacter roseus CCM 8621: Aromatic Compounds Degradation, B Ketoadipate pathway
Organism: Rufibacter roseus CCM 8621
5 reactions and 2 genes.
The model file names no subsystems; reactions are grouped by the subsystem or pathway that their identifiers have in BiGG, VMH, KEGG or MetaCyc, so a group may be only a fragment of its pathway.

- O2 + Catechol -> 2 H+ + Cis,cis-Muconate in the cytosol. Catechol 1,2-dioxygenase; (EC 1.13.11.1), no gene assigned.
- H+ + Cis,cis-Muconate <-> Mucolactone in the cytosol. Muconate cycloisomerase (EC 5.5.1.1), encoded by WP_066616146.1.
- Mucolactone <-> 5-Oxo-4,5-dihydrofuran-2-acetate in the cytosol. Mucolactone isomerase (EC 5.3.3.4), no gene assigned.
- H2O + 5-Oxo-4,5-dihydrofuran-2-acetate -> H+ + 3-Oxoadipate in the cytosol. 3-oxoadipate enol-lactone hydrolase (EC 3.1.1.24), encoded by WP_066625379.1.
- Succinyl-CoA + 3-Oxoadipate -> 3-Oxoadipyl-CoA + Succinate in the cytosol. 3-oxoadipate CoA-transferase (EC 2.8.3.6), no gene assigned.